Organism: [Actinomadura] parvosata subsp. kistnae. Proteins placed by automatic annotation (unreviewed entries).

Sub-pathway: (S)-malate from fumarate
Step 1 of 1: fumarate hydratase (EC 4.2.1.2). Genes: aspA (BKM31_51325, A0A1V0AEV4)
  (S)-malate = fumarate + H2O [RHEA:12460]

Sub-pathway: oxaloacetate from (S)-malate (quinone route)
Step 1 of 1: malate dehydrogenase (quinone) (EC 1.1.5.4). Genes: mqo (BKM31_07560, A0A1U9ZTT3)
  (S)-malate + a quinone = a quinol + oxaloacetate [RHEA:46012]

Sub-pathway: isocitrate from oxaloacetate
Step 1 of 2: citrate synthase (unknown stereospecificity) (EC 2.3.3.16); citrate (Si)-synthase (EC 2.3.3.1). Genes: BKM31_39790 (A0A1V0A965)
  oxaloacetate + acetyl-CoA + H2O = citrate + CoA + H(+) [RHEA:16845]
Step 2 of 2: aconitate hydratase (EC 4.2.1.3). Genes: BKM31_00905 (A0A1U9ZQN5)
  citrate = D-threo-isocitrate [RHEA:10336]

Sub-pathway: succinyl-CoA from 2-oxoglutarate (dehydrogenase route)
Step 1 of 1: dihydrolipoyllysine-residue succinyltransferase (EC 2.3.1.61); oxoglutarate dehydrogenase (succinyl-transferring) (EC 1.2.4.2). Genes: kgd (BKM31_52685, A0A1V0AFH1)
  N(6)-[(R)-dihydrolipoyl]-L-lysyl-[protein] + succinyl-CoA = N(6)-[(R)-S(8)-succinyldihydrolipoyl]-L-lysyl-[protein] + CoA [RHEA:15213]
  N(6)-[(R)-lipoyl]-L-lysyl-[protein] + 2-oxoglutarate + H(+) = N(6)-[(R)-S(8)-succinyldihydrolipoyl]-L-lysyl-[protein] + CO2 [RHEA:12188]

Sub-pathway: succinate from succinyl-CoA (ligase route)
Step 1 of 1: succinate--CoA ligase (ADP-forming) (EC 6.2.1.5); succinate--CoA ligase (GDP-forming) (EC 6.2.1.4). Genes: sucD (BKM31_32735, A0A1V0A5W6), sucC (BKM31_32740, A0A1V0A610), sucD (BKM31_39860, A0A1V0A9A5), sucC (BKM31_39865, A0A1V0A9D7)
  succinate + ATP + CoA = succinyl-CoA + ADP + phosphate [RHEA:17661]
  GTP + succinate + CoA = succinyl-CoA + GDP + phosphate [RHEA:22120]

Not placed at a step:
Other members. Genes: BKM31_02155 (A0A1U9ZRA1), BKM31_07215 (A0A1U9ZTN3), BKM31_40930 (A0A1V0A9R8), BKM31_09200 (A0A1V0AJ60)

Pathway: tricarboxylic acid cycle (carbohydrate metabolism) in [Actinomadura] parvosata subsp. kistnae.
